L-kynurenine degradation in Isobaculum melis

Class: Amino-acid degradation. Proteins placed by automatic annotation (unreviewed entries).

Sub-pathway: L-alanine and anthranilate from L-kynurenine
Step 1 of 1: kynureninase (EC 3.7.1.3). Genes: kynU (SAMN04488559_12520, A0A1H9UAF2)
  L-kynurenine + H2O = anthranilate + L-alanine + H(+) [RHEA:16813]
  3-hydroxy-L-kynurenine + H2O = 3-hydroxyanthranilate + L-alanine + H(+) [RHEA:25143]
